Organism: Equus caballus

Receptors in cell-cell communication lists:
- MPL: listed by ConnectomeDB2025; inferred from the human pair; PMID 37633268

Ligand: THPO